# Galactose metabolism - Aminipila butyrica
KEGG pathway abut00052
Organism: Aminipila butyrica (Prokaryotes > Bacteria > Clostridia > Aminipila)
Genes are placed on KEGG's reference pathway by orthology. The organism may not use every step.
Class: Metabolism > Carbohydrate metabolism

Reactions
- UDP-alpha-D-galactose <=> UDP-glucose. UDP-glucose <=> UDP-alpha-D-galactose (R00291, EC 5.1.3.2). Catalysed by UDP-glucose 4-epimerase: galE (Ami103574_07190).
- D-Tagatose 6-phosphate <=> D-Tagatose 1,6-bisphosphate. D-Tagatose 6-phosphate + ATP <=> D-Tagatose 1,6-bisphosphate + ADP (R03236, EC 2.7.1.11). Catalysed by 6-phosphofructokinase 1: pfkA (Ami103574_12315).
- D-Tagatose 6-phosphate <=> D-Tagatose 1,6-bisphosphate. CTP + D-Tagatose 6-phosphate <=> CDP + D-Tagatose 1,6-bisphosphate (R03237, EC 2.7.1.11). Catalysed by 6-phosphofructokinase 1: pfkA.
- D-Tagatose 6-phosphate <=> D-Tagatose 1,6-bisphosphate. UTP + D-Tagatose 6-phosphate <=> UDP + D-Tagatose 1,6-bisphosphate (R03238, EC 2.7.1.11). Catalysed by 6-phosphofructokinase 1: pfkA.
- D-Tagatose 6-phosphate <=> D-Tagatose 1,6-bisphosphate. ITP + D-Tagatose 6-phosphate <=> IDP + D-Tagatose 1,6-bisphosphate (R03239, EC 2.7.1.11). Catalysed by 6-phosphofructokinase 1: pfkA.
- D-Glucose 1-phosphate <=> alpha-D-Glucose 6-phosphate (R00959, EC 5.4.2.2). Catalysed by phosphoglucomutase: Ami103574_01860.
